Menaquinone biosynthesis in Pukyongiella litopenaei SH-1

Genome GCF_003008555.2 (Alphaproteobacteria); 5 of 12 orthologous groups present.

- MenF, Isochorismate synthase (COG1169; EC 5.4.4.2): C6Y53_RS16125 (WP_211299408.1, 389 aa)
  chorismate = isochorismate
- MenH, 2-succinyl-6-hydroxy-2,4-cyclohexadiene-1-carboxylate synthase (COG0596; EC 4.2.99.20): C6Y53_RS01335 (WP_244614916.1, 257 aa), C6Y53_RS01680 (WP_106470852.1, 297 aa), C6Y53_RS02895 (WP_106471049.1, 271 aa), C6Y53_RS03660 (WP_106471184.1, 272 aa), C6Y53_RS03905 (WP_106471228.1, 299 aa), C6Y53_RS05285 (WP_106471481.1, 258 aa), C6Y53_RS07030 (WP_106471796.1, 285 aa), C6Y53_RS09005 (WP_106472128.1, 269 aa), C6Y53_RS09375 (WP_106472195.1, 325 aa), C6Y53_RS10870 (WP_106472457.1, 262 aa), C6Y53_RS14395 (WP_106473056.1, 252 aa), C6Y53_RS15440 (WP_106473251.1, 265 aa), C6Y53_RS17895 (WP_106473668.1, 247 aa), C6Y53_RS20490 (WP_149615770.1, 276 aa), C6Y53_RS20725 (WP_149615814.1, 278 aa)
  5-enolpyruvoyl-6-hydroxy-2-succinyl-cyclohex-3-ene-1-carboxylate = (1R,6R)-6-hydroxy-2-succinyl-cyclohexa-2,4-diene-1-carboxylate + pyruvate
- MenE/FadK, O-succinylbenzoic acid-CoA ligase (COG0318; EC 6.2.1.26): C6Y53_RS00430 (WP_106470640.1, 573 aa), C6Y53_RS01190 (WP_106470771.1, 539 aa), C6Y53_RS01280 (WP_106470786.1, 507 aa), C6Y53_RS01320 (WP_106470794.1, 496 aa), C6Y53_RS05205 (WP_106471466.1, 541 aa), C6Y53_RS05830 (WP_106471585.1, 540 aa), C6Y53_RS09020 (WP_106472131.1, 544 aa), C6Y53_RS09915 (WP_106472291.1, 515 aa), C6Y53_RS11505 (WP_149615517.1, 103 aa), C6Y53_RS14195 (WP_106473023.1, 517 aa), C6Y53_RS14460 (WP_106473069.1, 541 aa), C6Y53_RS16650 (WP_106473469.1, 509 aa), C6Y53_RS17960 (WP_106473676.1, 631 aa), C6Y53_RS18485 (WP_106473766.1, 570 aa), C6Y53_RS19650 (WP_149615662.1, 533 aa), C6Y53_RS20535 (WP_149615779.1, 541 aa)
  2-succinylbenzoate + ATP + CoA = 2-succinylbenzoyl-CoA + AMP + diphosphate
- FadM, 1,4-dihydroxy-2-naphthoyl-CoA hydrolase (COG0824; EC 3.1.2.28): C6Y53_RS03265 (WP_106471114.1, 129 aa), C6Y53_RS04575 (WP_106471356.1, 491 aa), C6Y53_RS04690 (WP_211299456.1, 139 aa), C6Y53_RS13920 (WP_106472973.1, 159 aa)
  1,4-dihydroxy-2-naphthoyl-CoA + H2O = 1,4-dihydroxy-2-naphthoate + CoA + H(+)
- MtnN, Futalosine hydrolase (COG0775; EC 3.2.2.26): C6Y53_RS14860 (WP_106473141.1, 487 aa)
  futalosine + H2O = dehypoxanthine futalosine + hypoxanthine
Not found in this genome: MenD (COG1165), MenC (COG1441), MenB (COG0447), MenA (COG1575), MqnA (COG1427), Add (COG1816), MqnD (COG2107)
